MapMan bin: Cellular respiration > oxidative phosphorylation > cytochrome c reductase complex > component QCR7
Species: Pisum sativum
Database: MapMan bin assignment (PLAZA 5.0)
Identifier: 2.4.3.6
Parent bin: Cellular respiration > oxidative phosphorylation > cytochrome c reductase complex

Genes assigned to this bin (1):
- Psat6g030080
